Organism: Eucalyptus grandis
Source: MapMan bin assignment (PLAZA 5.0)

6-dehydrogenase (2):
- LOC104422018 (UDP-glucose 6-dehydrogenase 1)
- LOC104425998 (UDP-glucose 6-dehydrogenase 1)

Myo-inositol oxidation pathway (5):
Eucgr.I01731, LOC104453990, MIOX, LOC104450548, LOC104449934

MapMan bin: Carbohydrate metabolism > nucleotide sugar biosynthesis > UDP-D-glucuronic acid biosynthesis
Identifier: 3.13.3
Parent bin: Carbohydrate metabolism > nucleotide sugar biosynthesis
Child terms with annotated genes: Carbohydrate metabolism > nucleotide sugar biosynthesis > UDP-D-glucuronic acid biosynthesis > UDP-D-glucose 6-dehydrogenase (2); Carbohydrate metabolism > nucleotide sugar biosynthesis > UDP-D-glucuronic acid biosynthesis > myo-inositol oxidation pathway (MIOP) (5)
